Organism: Streptomyces antnestii. Proteins placed by automatic annotation (unreviewed entries).

Sub-pathway: S-adenosyl-L-methionine from L-methionine
Step 1 of 1: methionine adenosyltransferase (EC 2.5.1.6). Genes: metK (EOT10_14320, A0A3S2Z156)
  L-methionine + ATP + H2O = S-adenosyl-L-methionine + phosphate + diphosphate [RHEA:21080]

Pathway: S-adenosyl-L-methionine biosynthesis (amino-acid biosynthesis) in Streptomyces antnestii.
